FAD biosynthesis in Methanobacterium paludis

Class: Cofactor biosynthesis. Proteins placed by automatic annotation (unreviewed entries).

Sub-pathway: FAD from FMN
Step 1 of 1: FAD synthase (EC 2.7.7.2). Genes: ribL (MSWAN_0662, F6D650)
  FMN + ATP + H(+) = FAD + diphosphate [RHEA:17237]
